A KEGG organism pathway
Organism: Burkholderia diffusa (Prokaryotes > Bacteria > Betaproteobacteria > Burkholderia)
The steps and any description are KEGG's general ones. This genome's genes are matched to them by orthology.

Reactions
- 2-Bromomaleylacetate => 2-Maleylacetate. 2-Bromomaleylacetate + NADH + H+ <=> 2-Maleylacetate + NAD+ + Bromide (R07781, EC 1.3.1.32). Catalysed by maleylacetate reductase: WI26_16510.
- 2-Fluorobenzoate => 2-Fluorocyclohexadiene-cis,cis-1,2-diol-1-carboxylate. 2-Fluorobenzoate + NADH + H+ + Oxygen <=> 2-Fluorocyclohexadiene-cis,cis-1,2-diol-1-carboxylate + NAD+ (R08100, EC 1.14.12.10). Catalysed by benzoate/toluate 1,2-dioxygenase subunit alpha: WI26_27665; benzoate/toluate 1,2-dioxygenase subunit beta: WI26_27670; benzoate/toluate 1,2-dioxygenase reductase component: WI26_27675.
- 2-Fluorobenzoate => 6-Fluorocyclohexadiene-cis,cis-1,2-diol-1-carboxylate. 2-Fluorobenzoate + NADH + H+ + Oxygen <=> 6-Fluorocyclohexadiene-cis,cis-1,2-diol-1-carboxylate + NAD+ (R08101, EC 1.14.12.10). Catalysed by benzoate/toluate 1,2-dioxygenase subunit alpha: WI26_27665; benzoate/toluate 1,2-dioxygenase subunit beta: WI26_27670; benzoate/toluate 1,2-dioxygenase reductase component: WI26_27675.
- 3-Fluorocatechol => 2-Fluoro-cis,cis-muconate. 3-Fluorocatechol + Oxygen <=> 2-Fluoro-cis,cis-muconate (R08114, EC 1.13.11.1). Catalysed by catechol 1,2-dioxygenase: WI26_27660, WI26_17635.
- 5-Fluoromuconolactone => 2-Maleylacetate. 5-Fluoromuconolactone + H2O <=> 2-Maleylacetate + Hydrofluoric acid (R08120, EC 3.1.1.45). Catalysed by carboxymethylenebutenolidase: WI26_00970, WI26_18125, WI26_29040, WI26_30010.
- 4-Fluorocatechol => 3-Fluoro-cis,cis-muconate. 4-Fluorocatechol + Oxygen <=> 3-Fluoro-cis,cis-muconate (R08115, EC 1.13.11.1). Catalysed by catechol 1,2-dioxygenase: WI26_27660, WI26_17635.
- 3-Fluoro-cis,cis-muconate <=> 4-Fluoromuconolactone (R08116, EC 5.5.1.1). Catalysed by muconate cycloisomerase: WI26_17640, WI26_27650.
- 4-Fluoromuconolactone => 2-Maleylacetate. 4-Fluoromuconolactone + H2O <=> 2-Maleylacetate + Hydrofluoric acid (R08121, EC 3.1.1.45). Catalysed by carboxymethylenebutenolidase: WI26_00970, WI26_18125, WI26_29040, WI26_30010.
- 3-Fluorobenzoate => 3-Fluorocyclohexadiene-cis,cis-1,2-diol-1-carboxylate. 3-Fluorobenzoate + NADH + Oxygen + H+ <=> 3-Fluorocyclohexadiene-cis,cis-1,2-diol-1-carboxylate + NAD+ (R08108, EC 1.14.12.10). Catalysed by benzoate/toluate 1,2-dioxygenase subunit alpha: WI26_27665; benzoate/toluate 1,2-dioxygenase subunit beta: WI26_27670; benzoate/toluate 1,2-dioxygenase reductase component: WI26_27675.
- 3-Fluorocyclohexadiene-cis,cis-1,2-diol-1-carboxylate => 3-Fluorocatechol. 3-Fluorocyclohexadiene-cis,cis-1,2-diol-1-carboxylate + NAD+ <=> 3-Fluorocatechol + NADH + CO2 + H+ (R08111, EC 1.3.1.25). Catalysed by dihydroxycyclohexadiene carboxylate dehydrogenase: benD (WI26_27680).
- 3-Fluorobenzoate => 5-Fluorocyclohexadiene-cis,cis-1,2-diol-1-carboxylate. 3-Fluorobenzoate + NADH + H+ + Oxygen <=> 5-Fluorocyclohexadiene-cis,cis-1,2-diol-1-carboxylate + NAD+ (R08109, EC 1.14.12.10). Catalysed by benzoate/toluate 1,2-dioxygenase subunit alpha: WI26_27665; benzoate/toluate 1,2-dioxygenase subunit beta: WI26_27670; benzoate/toluate 1,2-dioxygenase reductase component: WI26_27675.
- 5-Fluorocyclohexadiene-cis,cis-1,2-diol-1-carboxylate => 4-Fluorocatechol. 5-Fluorocyclohexadiene-cis,cis-1,2-diol-1-carboxylate + NAD+ <=> 4-Fluorocatechol + NADH + CO2 + H+ (R08112, EC 1.3.1.25). Catalysed by dihydroxycyclohexadiene carboxylate dehydrogenase: benD.
- 4-Fluorobenzoate => 4-Fluorocyclohexadiene-cis,cis-1,2-diol-1-carboxylate. 4-Fluorobenzoate + NADH + H+ + Oxygen <=> 4-Fluorocyclohexadiene-cis,cis-1,2-diol-1-carboxylate + NAD+ (R08110, EC 1.14.12.10). Catalysed by benzoate/toluate 1,2-dioxygenase subunit alpha: WI26_27665; benzoate/toluate 1,2-dioxygenase subunit beta: WI26_27670; benzoate/toluate 1,2-dioxygenase reductase component: WI26_27675.
- 4-Fluorocyclohexadiene-cis,cis-1,2-diol-1-carboxylate => 4-Fluorocatechol. 4-Fluorocyclohexadiene-cis,cis-1,2-diol-1-carboxylate + NAD+ <=> 4-Fluorocatechol + NADH + CO2 + H+ (R08113, EC 1.3.1.25). Catalysed by dihydroxycyclohexadiene carboxylate dehydrogenase: benD.

This pathway is Fluorobenzoate degradation - Burkholderia diffusa.
KEGG pathway bdf00364
Class: Metabolism > Xenobiotics biodegradation and metabolism
